Prephenate biosynthesis in Azonexus fungiphilus

Class: Metabolic intermediate biosynthesis. Proteins placed by automatic annotation (unreviewed entries).

Sub-pathway: prephenate from chorismate
Step 1 of 1: chorismate mutase (EC 5.4.99.5); prephenate dehydratase (EC 4.2.1.51). Genes: DFR40_0554 (A0A495WLD2)
  chorismate = prephenate [RHEA:13897]
  prephenate + H(+) = 3-phenylpyruvate + CO2 + H2O [RHEA:21648]
